PTPRK
Organism: Macaca mulatta

Ligands in cell-cell communication lists:
- PTPRK: listed by ConnectomeDB2025; inferred from the human pair; PMID 30924770, 8264577